Triacylglycerol biosynthesis in Tolypocladium paradoxum

Class: Glycerolipid metabolism. Proteins placed by automatic annotation (unreviewed entries).

Member: diacylglycerol O-acyltransferase (EC 2.3.1.20). Genes: TPAR_04412 (A0A2S4KYY2)
  an acyl-CoA + a 1,2-diacyl-sn-glycerol = a triacyl-sn-glycerol + CoA [RHEA:10868]
